Organism: Camellia sinensis. Proteins placed by automatic annotation (unreviewed entries).

Sub-pathway: D-ribose 5-phosphate from D-ribulose 5-phosphate (non-oxidative stage)
Step 1 of 1: ribose-5-phosphate isomerase (EC 5.3.1.6). Genes: HYC85_021499 (A0A7J7GHT7), HYC85_018957 (A0A7J7GW46), HYC85_018944 (A0A7J7GWN7), HYC85_015785 (A0A7J7GYW8)
  aldehydo-D-ribose 5-phosphate = D-ribulose 5-phosphate [RHEA:14657]

Sub-pathway: D-glyceraldehyde 3-phosphate and beta-D-fructose 6-phosphate from D-ribose 5-phosphate and D-xylulose 5-phosphate (non-oxidative stage)
Step 2 of 3: transaldolase (EC 2.2.1.2). Genes: HYC85_025980 (A0A7J7G4C7), HYC85_006229 (A0A7J7HKK5)
  D-sedoheptulose 7-phosphate + D-glyceraldehyde 3-phosphate = D-erythrose 4-phosphate + beta-D-fructose 6-phosphate [RHEA:17053]

Sub-pathway: D-ribulose 5-phosphate from D-glucose 6-phosphate (oxidative stage)
Step 1 of 3: glucose-6-phosphate dehydrogenase (NADP(+)) (EC 1.1.1.49); glucose-6-phosphate dehydrogenase [NAD(P)(+)] (EC 1.1.1.363). Genes: HYC85_021128 (A0A7J7GJ48), HYC85_014476 (A0A7J7H6L5), HYC85_010734 (A0A7J7HIQ7), HYC85_005805 (A0A7J7I0I4), HYC85_002879 (A0A7J7I9K5)
  D-glucose 6-phosphate + NADP(+) = 6-phospho-D-glucono-1,5-lactone + NADPH + H(+) [RHEA:15841]
Step 2 of 3: 6-phosphogluconolactonase (EC 3.1.1.31). Genes: HYC85_030900 (A0A7J7FQ02), HYC85_013438 (A0A7J7H5F4), HYC85_001382 (A0A7J7I5A0)
  6-phospho-D-glucono-1,5-lactone + H2O = 6-phospho-D-gluconate + H(+) [RHEA:12556]
Step 3 of 3: phosphogluconate dehydrogenase (NADP(+)-dependent, decarboxylating) (EC 1.1.1.44). Genes: HYC85_022809 (A0A7J7GCU0), HYC85_015620 (A0A7J7GX89), HYC85_013161 (A0A7J7H5T2)
  6-phospho-D-gluconate + NADP(+) = D-ribulose 5-phosphate + CO2 + NADPH [RHEA:10116]

Not placed at a step:
Other members. Genes: HYC85_021336 (A0A7J7GHD3), HYC85_007230 (A0A7J7HQU6)

Pathway: pentose phosphate pathway (carbohydrate degradation) in Camellia sinensis.
